N-acetylneuraminate degradation in Seriola dumerili

Class: Amino-sugar metabolism. Proteins placed by automatic annotation (unreviewed entries).

Sub-pathway: D-fructose 6-phosphate from N-acetylneuraminate
Step 4 of 5: N-acetylglucosamine-6-phosphate deacetylase (EC 3.5.1.25). Genes: ENSSDUG00000000864.1 (A0A3B4T4Z7)
  N-acetyl-D-glucosamine 6-phosphate + H2O = D-glucosamine 6-phosphate + acetate [RHEA:22936]

Not placed at a step:
Member: N-acylglucosamine 2-epimerase (EC 5.1.3.8). Genes: ENSSDUG00000002522.1 (A0A3B4TB20)
  an N-acyl-D-glucosamine = an N-acyl-D-mannosamine [RHEA:19033]
